Riboflavin biosynthesis in Oryza meridionalis

Class: Cofactor biosynthesis. Proteins placed by automatic annotation (unreviewed entries).

Sub-pathway: 5-amino-6-(D-ribitylamino)uracil from GTP
Step 1 of 4: GTP cyclohydrolase II (EC 3.5.4.25). Genes: OMERI02G20990 (A0A0E0CMA4), OMERI05G16820 (A0A0E0DSH7), OMERI08G14370 (A0A0E0EME0)
  GTP + 4 H2O = 2,5-diamino-6-hydroxy-4-(5-phosphoribosylamino)-pyrimidine + formate + 2 phosphate + 3 H(+) [RHEA:23704]
Step 3 of 4: 5-amino-6-(5-phosphoribosylamino)uracil reductase (EC 1.1.1.193). Genes: OMERI02G16240 (A0A0E0CKD4)
  5-amino-6-(5-phospho-D-ribitylamino)uracil + NADP(+) = 5-amino-6-(5-phospho-D-ribosylamino)uracil + NADPH + H(+) [RHEA:17845]
  2,5-diamino-6-hydroxy-4-(5-phosphoribosylamino)-pyrimidine + H2O = 2,5,6-triamino-4-hydroxypyrimidine + D-ribose 5-phosphate [RHEA:23436]
  5-amino-6-(5-phospho-D-ribosylamino)uracil + H2O = 5,6-diaminouracil + D-ribose 5-phosphate [RHEA:55020]

Sub-pathway: riboflavin from 2-hydroxy-3-oxobutyl phosphate and 5-amino-6-(D-ribitylamino)uracil
Step 1 of 2: 6,7-dimethyl-8-ribityllumazine synthase (EC 2.5.1.78). Genes: OMERI04G14720 (A0A0E0DFQ6)
  (2S)-2-hydroxy-3-oxobutyl phosphate + 5-amino-6-(D-ribitylamino)uracil = 6,7-dimethyl-8-(1-D-ribityl)lumazine + phosphate + 2 H2O + H(+) [RHEA:26152]

Not placed at a step:
Other members. Genes: OMERI03G01200 (A0A0E0CU64)
